UDP-N-acetyl-alpha-D-glucosamine biosynthesis in Aliicoccus persicus

Class: Nucleotide-sugar biosynthesis. Proteins placed by automatic annotation (unreviewed entries).

Sub-pathway: UDP-N-acetyl-alpha-D-glucosamine from N-acetyl-alpha-D-glucosamine 1-phosphate
Step 1 of 1: UDP-N-acetylglucosamine diphosphorylase (EC 2.7.7.23); glucosamine-1-phosphate N-acetyltransferase (EC 2.3.1.157). Genes: glmU (SAMN05192557_1402, A0A662Z5Y6)
  N-acetyl-alpha-D-glucosamine 1-phosphate + UTP + H(+) = UDP-N-acetyl-alpha-D-glucosamine + diphosphate [RHEA:13509]
  alpha-D-glucosamine 1-phosphate + acetyl-CoA = N-acetyl-alpha-D-glucosamine 1-phosphate + CoA + H(+) [RHEA:13725]
